Adenosylcobalamin biosynthesis in Deinococcus psychrotolerans

Class: Cofactor biosynthesis. Proteins placed by automatic annotation (unreviewed entries).

Sub-pathway: adenosylcobalamin from cob(II)yrinate a,c-diamide
Step 2 of 7: corrinoid adenosyltransferase (EC 2.5.1.17). Genes: EHF33_08040 (A0A3G8YBM3)
  2 cob(II)yrinate a,c diamide + reduced [electron-transfer flavoprotein] + 2 ATP = 2 adenosylcob(III)yrinate a,c-diamide + 2 triphosphate + oxidized [electron-transfer flavoprotein] + 3 H(+) [RHEA:11528]
  2 cob(II)alamin + reduced [electron-transfer flavoprotein] + 2 ATP = 2 adenosylcob(III)alamin + 2 triphosphate + oxidized [electron-transfer flavoprotein] + 3 H(+) [RHEA:28671]
Step 5 of 7: adenosylcobinamide-phosphate guanylyltransferase (EC 2.7.7.62); adenosylcobinamide kinase (EC 2.7.1.156). Genes: EHF33_19195 (A0A3G8YRG9)
  adenosylcob(III)inamide phosphate + GTP + H(+) = adenosylcob(III)inamide-GDP + diphosphate [RHEA:22712]
  adenosylcob(III)inamide + ATP = adenosylcob(III)inamide phosphate + ADP + H(+) [RHEA:15769]
  adenosylcob(III)inamide + GTP = adenosylcob(III)inamide phosphate + GDP + H(+) [RHEA:15765]
Step 7 of 7: adenosylcobinamide-GDP ribazoletransferase (EC 2.7.8.26). Genes: cobS (EHF33_19205, A0A3G8YIE9)
  alpha-ribazole + adenosylcob(III)inamide-GDP = adenosylcob(III)alamin + GMP + H(+) [RHEA:16049]
  alpha-ribazole 5'-phosphate + adenosylcob(III)inamide-GDP = adenosylcob(III)alamin 5'-phosphate + GMP + H(+) [RHEA:23560]

Not placed at a step:
Other members. Genes: cobD (EHF33_19220, A0A3G8YJS1), cobQ (EHF33_19230, A0A3G8YUY7)
